(R)-pantothenate biosynthesis in Halalkalibacillus sediminis

Class: Cofactor biosynthesis. Proteins placed by automatic annotation (unreviewed entries).

Sub-pathway: (R)-pantoate from 3-methyl-2-oxobutanoate
Step 1 of 2: 3-methyl-2-oxobutanoate hydroxymethyltransferase (EC 2.1.2.11). Genes: panB (CEY16_03490, A0A2I0QWZ3)
  (6R)-5,10-methylene-5,6,7,8-tetrahydrofolate + 3-methyl-2-oxobutanoate + H2O = 2-dehydropantoate + (6S)-5,6,7,8-tetrahydrofolate [RHEA:11824]
Step 2 of 2: 2-dehydropantoate 2-reductase (EC 1.1.1.169). Genes: CEY16_08320 (A0A2I0QV00), CEY16_01865 (A0A2I0QW16)
  (R)-pantoate + NADP(+) = 2-dehydropantoate + NADPH + H(+) [RHEA:16233]

Sub-pathway: beta-alanine from L-aspartate
Step 1 of 1: aspartate 1-decarboxylase (EC 4.1.1.11). Genes: panD (CEY16_08055, A0A2I0QU44), panD (CEY16_03480, A0A2I0QWV3)
  L-aspartate + H(+) = beta-alanine + CO2 [RHEA:19497]

Sub-pathway: (R)-pantothenate from (R)-pantoate and beta-alanine
Step 1 of 1: pantoate--beta-alanine ligase (AMP-forming) (EC 6.3.2.1). Genes: panC (CEY16_03485, A0A2I0QWZ4)
  (R)-pantoate + beta-alanine + ATP = (R)-pantothenate + AMP + diphosphate + H(+) [RHEA:10912]
